S-adenosylmethioninamine biosynthesis in Dorcoceras hygrometricum

Class: Amine and polyamine biosynthesis. Proteins placed by automatic annotation (unreviewed entries).

Sub-pathway: S-adenosylmethioninamine from S-adenosyl-L-methionine
Step 1 of 1: adenosylmethionine decarboxylase (EC 4.1.1.50). Genes: F511_28038 (A0A2Z7C0K1), F511_12533 (A0A2Z7DD56)
  S-adenosyl-L-methionine + H(+) = S-adenosyl 3-(methylsulfanyl)propylamine + CO2 [RHEA:15981]

Not placed at a step:
Other members. Genes: F511_24134 (A0A2Z7C4R8)
